CTP biosynthesis via de novo pathway in Haladaptatus litoreus

Class: Pyrimidine metabolism. Proteins placed by automatic annotation (unreviewed entries).

Sub-pathway: UDP from UMP (UMPK route)
Step 1 of 1: UMP kinase (EC 2.7.4.22). Genes: pyrH (SAMN05421858_2422, A0A1N7B9M4)
  UMP + ATP = UDP + ADP [RHEA:24400]

Sub-pathway: CTP from UDP
Step 2 of 2: CTP synthase (glutamine hydrolyzing) (EC 6.3.4.2). Genes: pyrG (SAMN05421858_2272, A0A1N7A171)
  UTP + L-glutamine + ATP + H2O = CTP + L-glutamate + ADP + phosphate + 2 H(+) [RHEA:26426]
  UTP + NH4(+) + ATP = CTP + ADP + phosphate + 2 H(+) [RHEA:16597]
  L-glutamine + H2O = L-glutamate + NH4(+) [RHEA:15889]
